GMP biosynthesis in Thinocorus orbignyianus

Class: Purine metabolism. Proteins placed by automatic annotation (unreviewed entries).

Sub-pathway: GMP from XMP (L-Gln route)
Step 1 of 1: GMP synthase (glutamine-hydrolyzing) (EC 6.3.5.2). Genes: Gmps (THIORB_R10467, A0A7L1WXV6)
  XMP + L-glutamine + ATP + H2O = GMP + L-glutamate + AMP + diphosphate + 2 H(+) [RHEA:11680]
